Organism: Candidatus Aminicenantes bacterium, genome GCA_020344415.1 (Other_Bacteria); 31 of 67 orthologous groups of one pathway present.

- MiaA, tRNA A37 N6-isopentenylltransferase MiaA (COG0324; EC 2.5.1.75): JSV96_10630 (UCC38291.1, 307 aa)
- MiaB, tRNA A37 methylthiotransferase MiaB (COG0621; EC 2.8.4.3): JSV96_07055 (UCC41175.1, 442 aa), JSV96_07730 (UCC41302.1, 441 aa), JSV96_11400 (UCC38434.1, 416 aa)
- TsaB, tRNA A37 threonylcarbamoyladenosine modification protein TsaB (COG1214): JSV96_15320 (UCC39154.1, 226 aa)
- TsaC, tRNA A37 threonylcarbamoyladenosine synthetase subunit TsaC/SUA5/YrdC (COG0009; EC 2.7.7.87): JSV96_09705 (UCC41663.1, 212 aa)
- TsaD, tRNA A37 threonylcarbamoyltransferase TsaD (COG0533; EC 2.3.1.234): JSV96_03205 (UCC41714.1, 342 aa)
- TsaE, tRNA A37 threonylcarbamoyladenosine biosynthesis protein TsaE (COG0802): JSV96_03720 (UCC40564.1, 144 aa)
- MnmA, tRNA U34 2-thiouridine synthase MnmA/TrmU, contains the PP-loop ATPase domain (COG0482; EC 2.8.1.13): JSV96_09405 (UCC41605.1, 366 aa)
- MnmE, tRNA U34 5-carboxymethylaminomethyl modifying GTPase MnmE/TrmE (COG0486): JSV96_08570 (UCC41455.1, 455 aa)
- MnmG, tRNA U34 5-carboxymethylaminomethyl modifying enzyme MnmG/GidA (COG0445): JSV96_08565 (UCC41454.1, 613 aa)
- PcnB, tRNA nucleotidyltransferase/poly(A) polymerase (COG0617; EC 2.7.7.72): JSV96_09730 (UCC41668.1, 481 aa)
- QueA, S-adenosylmethionine:tRNA-ribosyltransferase-isomerase (queuine synthetase) (COG0809; EC 2.4.99.17): JSV96_09665 (UCC41655.1, 343 aa)
- QueC, 7-cyano-7-deazaguanine synthase (queuosine biosynthesis) (COG0603; EC 6.3.4.20): JSV96_11250 (UCC38404.1, 231 aa)
- QueD, 6-pyruvoyl-tetrahydropterin synthase (COG0720; EC 4.1.2.50): JSV96_11245 (UCC38403.1, 115 aa)
- QueE, 7-carboxy-7-deazaguanine synthase NrdG/QueE (COG0602; EC:4.3.99.3): JSV96_11240 (UCC38402.1, 209 aa)
- QueFC, NADPH-dependent 7-cyano-7-deazaguanine reductase QueF, C-terminal domain (COG0780; EC 1.7.1.13): JSV96_11215 (UCC38397.1, 142 aa)
- QueG, Epoxyqueuosine reductase QueG (queuosine biosynthesis) (COG1600; EC 1.17.99.6): JSV96_03745 (UCC40569.1, 451 aa), JSV96_04095 (UCC40635.1, 304 aa), JSV96_10855 (UCC38333.1, 321 aa), JSV96_10910 (UCC38344.1, 231 aa), JSV96_15070 (UCC39107.1, 448 aa)
- SpoU, tRNA G18 (ribose-2'-O)-methylase SpoU (COG0566; EC 2.1.1.34): JSV96_03450 (UCC40514.1, 192 aa), JSV96_16470 (UCC41868.1, 233 aa)
- TadA, tRNA(Arg) A34 adenosine deaminase TadA (COG0590; EC 3.5.4.33): JSV96_03845 (UCC41721.1, 154 aa)
- RluF, tRNA(Tyr)-35 pseudouridylate synthase RluF (COG1187): JSV96_00945 (UCC40058.1, 240 aa)
- TilS, tRNA(Ile)-lysidine synthase TilS/MesJ or tRNA-C32 2-thiocytidine synthase TtcA (COG0037; EC 6.3.4.19;EC 2.8.1.-): JSV96_10370 (UCC38245.1, 457 aa)
- TrmJ, tRNA-C32,U32 (ribose-2'-O)-methylase TrmJ or a related methyltransferase (COG0565; EC 2.1.1.200): JSV96_02790 (UCC41710.1, 234 aa), JSV96_10235 (UCC38224.1, 227 aa)
- CmoB, tRNA-U34 carboxymethyltransferase CmoB (COG0500; EC 2.5.1.-): JSV96_14840 (UCC39066.1, 214 aa)
- CmoM, tRNA-U34 5-carboxymethoxyuridine methylase CmoM (COG2227; EC:2.1.1.-): JSV96_03170 (UCC40464.1, 398 aa), JSV96_12530 (UCC38644.1, 98 aa), JSV96_13020 (UCC38732.1, 255 aa), JSV96_14970 (UCC39087.1, 139 aa), JSV96_17760 (UCC39598.1, 298 aa), JSV96_18420 (UCC39721.1, 242 aa), JSV96_19245 (UCC39879.1, 262 aa)
- TapT, tRNA-U47 aminocarboxypropyltransferase TapT (COG1187; EC:2.5.1.25): JSV96_00945 (UCC40058.1, 240 aa)
- TrmL, tRNA(Leu) C34 or U34 (ribose-2'-O)-methylase TrmL, contains SPOUT domain (COG0219; EC 2.1.1.207): JSV96_03655 (UCC40552.1, 161 aa)
- TrmN6, tRNA1(Val) A37 N6-methylase TrmN6 (COG4123; EC 2.1.1.223): JSV96_13645 (UCC38847.1, 246 aa)
- TrmO, tRNA (Thr-GGU) A37 N6-methylase (COG1720; EC 2.1.1.-): JSV96_11185 (UCC41815.1, 153 aa)
- TrmR, tRNA 5-hydroxyU34 O-methylase TrmR/YrrM (COG4122; EC 2.1.1.-): JSV96_16255 (UCC39326.1, 726 aa), JSV96_16310 (UCC39337.1, 227 aa)
- TruA, tRNA-U38,U39,U40 pseudouridine synthase TruA (COG0101; EC 5.4.99.12): JSV96_15330 (UCC39156.1, 243 aa)
- TruB, tRNA-U55 pseudouridine synthase TruB (COG0130; EC 5.4.99.25): JSV96_07020 (UCC41169.1, 308 aa)
- Tyw1, Wyosine [tRNA(Phe)-imidazoG37] synthetase (COG0731; EC 4.1.3.44): JSV96_01305 (UCC40123.1, 255 aa), JSV96_11205 (UCC38395.1, 305 aa)
Not found in this genome: DusA (COG0042), MiaE (COG4445), TcdA (COG1179), Bud32 (COG3642), Pcc1 (COG2892), Trm11 (COG1041), TrmB (COG0220), TrmD (COG0336), MnmC (COG4121), CCA1 (COG1746), Cgi121 (COG1617), Gcd14 (COG2519), Pus10 (COG1258), SEN2 (COG1676), SelU (COG2603), Tan1 (COG1818), Tgt (COG0343), Thg1 (COG4021), TiaS (COG1571), TmcA (COG1444), TmcAL (COG1323), Trl1 (COG5324), Trm4 (COG0144), Trm5 (COG2520), Trm7 (COG0293), TrmA (COG2265), TrmFO (COG1206), Dcm (COG0270), TrmK (COG2384), TrmY (COG1901), Trm1 (COG1867), Trm10 (COG2419), Trm14 (COG0116), TruD (COG0585), Tyw3 (COG1590),  (COG2117)

Pathway or system: tRNA modification.
